Organism: Camelina sativa
Source: PlantRegMap
Method: promoter motif matches that lie in conserved elements or pass the FunTFBS conservation filter

Targets with a functional binding site (FunTFBS) (114):
Csa01g008830, Csa01g013070, Csa01g013080, Csa01g020300, Csa01g038420, Csa01g043740, Csa02g018770, Csa02g048860, Csa02g058840, Csa02g062690, Csa02g066970, Csa03g032460, Csa03g036980, Csa04g008240, Csa04g008250, Csa04g026210, Csa04g037730, Csa05g091780, Csa06g002760, Csa06g002770, Csa06g019660, Csa06g026120, Csa07g001280, Csa07g004490, Csa07g014960,
Csa07g037880, Csa07g058140, Csa07g058310, Csa07g059940, Csa08g039180, Csa08g043840, Csa08g043930, Csa08g047240, Csa08g049270, Csa08g049450, Csa08g059690, Csa08g060740, Csa08g061400, Csa09g058950, Csa09g059830, Csa09g072340, Csa09g092300, Csa09g092310, Csa11g016350, Csa11g016360, Csa11g036690, Csa11g039960, Csa11g071590, Csa11g084470, Csa11g091790,
Csa11g101650, Csa11g103370, Csa11g104360, Csa12g022990, Csa12g034180, Csa12g034710, Csa12g042270, Csa12g055330, Csa12g057740, Csa13g003140, Csa13g006410, Csa13g016600, Csa13g047170, Csa13g048850, Csa14g013680, Csa14g026120, Csa14g036320, Csa14g042630, Csa14g042640, Csa14g054710, Csa14g055300, Csa15g006810, Csa15g009520, Csa15g014380, Csa15g015850,
Csa15g015860, Csa15g019100, Csa15g020810, Csa15g020820, Csa15g020830, Csa15g020850, Csa15g020860, Csa15g023830, Csa15g048630, Csa15g050120, Csa15g051530, Csa15g060790, Csa15g060800, Csa16g001200, Csa16g015480, Csa16g015530, Csa16g027080, Csa16g032680, Csa16g047380, Csa16g047750, Csa16g047760, Csa17g019590, Csa17g019600, Csa17g020550, Csa17g022270,
Csa17g024100, Csa17g092400, Csa18g022250, Csa18g022260, Csa18g029400, Csa18g038160, Csa19g006880, Csa19g012930, Csa19g016130, Csa19g016140, Csa19g022890, Csa19g036710, Csa19g048150, Csa20g003220

Regulon: Csa15g002700 targets
